Betaine biosynthesis via choline pathway in Paracoccus zhejiangensis

Class: Amine and polyamine biosynthesis. Proteins placed by automatic annotation (unreviewed entries).

Sub-pathway: betaine aldehyde from choline (cytochrome c reductase route)
Step 1 of 1: choline dehydrogenase (EC 1.1.99.1). Genes: betA (CX676_03465, A0A2H5F3L7)
  choline + A = betaine aldehyde + AH2 [RHEA:17433]

Not placed at a step:
Other members. Genes: betI (CX676_03450, A0A2H5EVJ8)
